Pentose and glucuronate interconversions - Paracoccus sediminicola
KEGG pathway pdim00040
Organism: Paracoccus sediminicola (Prokaryotes > Bacteria > Alphaproteobacteria > Paracoccus)
Projected from a reference pathway through KEGG orthologs, so not all of it need apply to this organism.
Only part of this genome's gene assignments is listed here.
Class: Metabolism > Carbohydrate metabolism

Reactions:
D-Xylulose <=> D-Xylulose 5-phosphate. ATP + D-Xylulose <=> ADP + D-Xylulose 5-phosphate (R01639, EC 2.7.1.17). Catalysed by xylulokinase: xylB (PAF18_15340).
D-Glucuronate <=> D-Fructuronate (R01482, EC 5.3.1.12). Catalysed by glucuronate isomerase: uxaC (PAF18_11850).
D-Mannonate <=> 2-Dehydro-3-deoxy-D-gluconate. D-Mannonate <=> 2-Dehydro-3-deoxy-D-gluconate + H2O (R05606, EC 4.2.1.8). Catalysed by mannonate dehydratase: uxuA (PAF18_13780).
D-Galacturonate <=> D-Tagaturonate (R01983, EC 5.3.1.12). Catalysed by glucuronate isomerase: uxaC.
5-Dehydro-4-deoxy-D-glucuronate <=> (4S)-4,6-Dihydroxy-2,5-dioxohexanoate (R04383, EC 5.3.1.17). Catalysed by 4-deoxy-L-threo-5-hexosulose-uronate ketol-isomerase: kduI (PAF18_11825).
4-Deoxy-L-threo-hex-4-enopyranuronate <=> 5-Dehydro-4-deoxy-D-glucuronate (R13196, EC 4.2.99.25). Catalysed by unsaturated pyranuronate lyase: PAF18_11830.
2-Dehydro-3-deoxy-D-gluconate <=> (4S)-4,6-Dihydroxy-2,5-dioxohexanoate. 2-Dehydro-3-deoxy-D-gluconate + NAD+ <=> (4S)-4,6-Dihydroxy-2,5-dioxohexanoate + NADH + H+ (R01542, EC 1.1.1.127). Catalysed by 2-dehydro-3-deoxy-D-gluconate 5-dehydrogenase: kduD (PAF18_11820).
D-Ribulose 5-phosphate <=> D-Xylulose 5-phosphate (R01529, EC 5.1.3.1). Catalysed by ribulose-phosphate 3-epimerase: rpe (PAF18_00400).
